Organism: Musa acuminata
Source: MapMan bin assignment (PLAZA 5.0)

Genes assigned to this bin (3):
- Ma02_g13540
- Ma06_g30010
- Ma08_g29270

MapMan bin: Photosynthesis > photophosphorylation > photosystem II > PS-II complex > component PsbY
Identifier: 1.1.1.2.13
Parent bin: Photosynthesis > photophosphorylation > photosystem II > PS-II complex
